Organism: Kutzneria viridogrisea DSM 43870. Proteins placed by automatic annotation (unreviewed entries).

Member: 5-amino-6-(D-ribitylamino)uracil--L-tyrosine 4-hydroxyphenyl transferase (EC 2.5.1.147); 7,8-didemethyl-8-hydroxy-5-deazariboflavin synthase (EC 4.3.1.32). Genes: KALB_8047 (W5WTC2)
  5-amino-6-(D-ribitylamino)uracil + L-tyrosine + S-adenosyl-L-methionine = 5-amino-5-(4-hydroxybenzyl)-6-(D-ribitylimino)-5,6-dihydrouracil + 2-iminoacetate + 5'-deoxyadenosine + L-methionine + H(+) [RHEA:55200]
  5-amino-5-(4-hydroxybenzyl)-6-(D-ribitylimino)-5,6-dihydrouracil + S-adenosyl-L-methionine = 7,8-didemethyl-8-hydroxy-5-deazariboflavin + 5'-deoxyadenosine + L-methionine + NH4(+) + H(+) [RHEA:55204]

Pathway: coenzyme F0 biosynthesis (cofactor biosynthesis) in Kutzneria viridogrisea DSM 43870.
